Organism: Nesidiocoris tenuis. Proteins placed by automatic annotation (unreviewed entries).

Sub-pathway: (R)-mevalonate from acetyl-CoA
Step 2 of 3: hydroxymethylglutaryl-CoA synthase (EC 2.3.3.10). Genes: NTEN_LOCUS7703 (A0A6H5GEW1), NTEN_LOCUS7705 (A0A6H5GGC3)
  acetoacetyl-CoA + acetyl-CoA + H2O = (3S)-3-hydroxy-3-methylglutaryl-CoA + CoA + H(+) [RHEA:10188]
Step 3 of 3: hydroxymethylglutaryl-CoA reductase (NADPH) (EC 1.1.1.34). Genes: NTEN_LOCUS4067 (A0A6H5G6G7), NTEN_LOCUS18730 (A0A6H5HC30)
  (R)-mevalonate + 2 NADP(+) + CoA = (3S)-3-hydroxy-3-methylglutaryl-CoA + 2 NADPH + 2 H(+) [RHEA:15989]

Pathway: (R)-mevalonate biosynthesis (metabolic intermediate biosynthesis) in Nesidiocoris tenuis.
